A KEGG organism pathway
Organism: Neobacillus oceani (Prokaryotes > Bacteria > Bacilli > Neobacillus)
Genes are placed on KEGG's reference pathway by orthology. The organism may not use every step.
Only part of this genome's gene assignments is listed here.

[Reactions]
- Chorismate => Anthranilate. Chorismate + L-Glutamine <=> Anthranilate + Pyruvate + L-Glutamate (R00986, EC 4.1.3.27). Catalysed by anthranilate synthase component I: trpE (V1499_12995).

This pathway is Phenazine biosynthesis - Neobacillus oceani.
KEGG pathway noce00405
Class: Metabolism > Biosynthesis of other secondary metabolites
